Pathway: Phenylalanine, tyrosine and tryptophan biosynthesis - Clostridium ljungdahlii
KEGG pathway clj00400
Organism: Clostridium ljungdahlii (Prokaryotes > Bacteria > Clostridia > Clostridium)
The steps and any description are KEGG's general ones. This genome's genes are matched to them by orthology.
Class: Metabolism > Amino acid metabolism

[Tryptophan biosynthesis, chorismate => tryptophan (module M00023, complete in this genome)]
1) Chorismate => Anthranilate. Chorismate + Ammonia <=> Anthranilate + Pyruvate + H2O (R00985, EC 4.1.3.27). Catalysed by anthranilate synthase component I: trpE (CLJU_c16070); anthranilate synthase component II: trpG (CLJU_c16080). Alternatively: Chorismate + L-Glutamine <=> Anthranilate + Pyruvate + L-Glutamate (R00986, EC 4.1.3.27). Catalysed by anthranilate synthase component I: trpE; anthranilate synthase component II: trpG.
2) Anthranilate <=> N-(5-Phospho-D-ribosyl)anthranilate. N-(5-Phospho-D-ribosyl)anthranilate + Diphosphate <=> Anthranilate + 5-Phospho-alpha-D-ribose 1-diphosphate (R01073, EC 2.4.2.18). Catalysed by anthranilate phosphoribosyltransferase: trpD (CLJU_c16090).
3) N-(5-Phospho-D-ribosyl)anthranilate <=> 1-(2-Carboxyphenylamino)-1-deoxy-D-ribulose 5-phosphate (R03509, EC 5.3.1.24). Catalysed by phosphoribosylanthranilate isomerase: trpF (CLJU_c16110).
4) 1-(2-Carboxyphenylamino)-1-deoxy-D-ribulose 5-phosphate <=> Indoleglycerol phosphate. 1-(2-Carboxyphenylamino)-1-deoxy-D-ribulose 5-phosphate <=> Indoleglycerol phosphate + CO2 + H2O (R03508, EC 4.1.1.48). Catalysed by indole-3-glycerol phosphate synthase: trpC (CLJU_c16100).
5) Indoleglycerol phosphate <=> L-Tryptophan. L-Serine + Indoleglycerol phosphate <=> L-Tryptophan + D-Glyceraldehyde 3-phosphate + H2O (R02722, EC 4.2.1.20). Catalysed by tryptophan synthase alpha chain: trpA (CLJU_c16130); tryptophan synthase beta chain: trpB (CLJU_c16120).

[Shikimate pathway, phosphoenolpyruvate + erythrose-4P => chorismate (module M00022, partly present)]
1) Phosphoenolpyruvate + D-Erythrose 4-phosphate => 2-Dehydro-3-deoxy-D-arabino-heptonate 7-phosphate. Phosphoenolpyruvate + D-Erythrose 4-phosphate + H2O <=> 2-Dehydro-3-deoxy-D-arabino-heptonate 7-phosphate + Orthophosphate (R01826, EC 2.5.1.54). Catalysed by 3-deoxy-7-phosphoheptulonate synthase: aroH (CLJU_c14780); 3-deoxy-7-phosphoheptulonate synthase: aroF (CLJU_c29180).
2) 2-Dehydro-3-deoxy-D-arabino-heptonate 7-phosphate => 3-Dehydroquinate. 2-Dehydro-3-deoxy-D-arabino-heptonate 7-phosphate <=> 3-Dehydroquinate + Orthophosphate (R03083, EC 4.2.3.4). Catalysed by 3-dehydroquinate synthase: aroB (CLJU_c29160).
3) 3-Dehydroquinate <=> 3-Dehydroshikimate. 3-Dehydroquinate <=> 3-Dehydroshikimate + H2O (R03084, EC 4.2.1.10). Catalysed by 3-dehydroquinate dehydratase I: aroD (CLJU_c28760).
4) 3-Dehydroshikimate <=> Shikimate. Reaction R02413. No gene is listed for this step.
5) Shikimate => Shikimate 3-phosphate. ATP + Shikimate <=> ADP + Shikimate 3-phosphate (R02412, EC 2.7.1.71). Catalysed by shikimate kinase: aroK (CLJU_c29110).
6) Shikimate 3-phosphate <=> 5-O-(1-Carboxyvinyl)-3-phosphoshikimate. Phosphoenolpyruvate + Shikimate 3-phosphate <=> Orthophosphate + 5-O-(1-Carboxyvinyl)-3-phosphoshikimate (R03460, EC 2.5.1.19). Catalysed by 3-phosphoshikimate 1-carboxyvinyltransferase: aroA (CLJU_c29150).
7) 5-O-(1-Carboxyvinyl)-3-phosphoshikimate => Chorismate. 5-O-(1-Carboxyvinyl)-3-phosphoshikimate <=> Chorismate + Orthophosphate (R01714, EC 4.2.3.5). Catalysed by chorismate synthase: aroC (CLJU_c29140).

[Phenylalanine biosynthesis, chorismate => phenylpyruvate => phenylalanine (module M00024, partly present)]
1) Chorismate <=> Prephenate (R01715, EC 5.4.99.5). Catalysed by chorismate mutase: pheB (CLJU_c07140); chorismate mutase / prephenate dehydratase: pheA2 (CLJU_c29130).
2) Prephenate => Phenylpyruvate. Prephenate <=> Phenylpyruvate + H2O + CO2 (R01373, EC 4.2.1.51). Catalysed by prephenate dehydratase: pheA1 (CLJU_c25500); chorismate mutase / prephenate dehydratase: pheA2.
3) Phenylpyruvate <=> L-Phenylalanine. L-Phenylalanine + 2-Oxoglutarate <=> Phenylpyruvate + L-Glutamate (R00694, EC 2.6.1.1, 2.6.1.9). Catalysed by aspartate aminotransferase: aspC2 (CLJU_c21290), aspC1 (CLJU_c13340); histidinol-phosphate aminotransferase: CLJU_c11720; aspartate aminotransferase: CLJU_c04650.

[Tyrosine biosynthesis, chorismate => HPP => tyrosine (module M00025, partly present)]
1) Chorismate <=> Prephenate. Reaction R01715 (pheB, pheA2), as in step 1 of module M00024.
2) Prephenate <=> 3-(4-Hydroxyphenyl)pyruvate. Prephenate + NAD+ <=> 3-(4-Hydroxyphenyl)pyruvate + CO2 + NADH + H+ (R01728, EC 1.3.1.12). Catalysed by prephenate dehydrogenase: tyrA (CLJU_c29170).
3) 3-(4-Hydroxyphenyl)pyruvate <=> L-Tyrosine. L-Tyrosine + 2-Oxoglutarate <=> 3-(4-Hydroxyphenyl)pyruvate + L-Glutamate (R00734, EC 2.6.1.1, 2.6.1.9). Catalysed by aspartate aminotransferase: aspC2, aspC1; histidinol-phosphate aminotransferase: CLJU_c11720; aspartate aminotransferase: CLJU_c04650.

[Further reactions]
* L-Arogenate => L-Phenylalanine. L-Arogenate <=> L-Phenylalanine + H2O + CO2 (R00691, EC 4.2.1.51). Catalysed by prephenate dehydratase: pheA1; chorismate mutase / prephenate dehydratase: pheA2.
* Indoleglycerol phosphate <=> Indole. Indoleglycerol phosphate <=> Indole + D-Glyceraldehyde 3-phosphate (R02340, EC 4.2.1.20). Catalysed by tryptophan synthase alpha chain: trpA; tryptophan synthase beta chain: trpB.
* Indole => L-Tryptophan. L-Serine + Indole <=> L-Tryptophan + H2O (R00674, EC 4.2.1.20). Catalysed by tryptophan synthase alpha chain: trpA; tryptophan synthase beta chain: trpB.

[Modules complete in this genome]
* Tryptophan biosynthesis, chorismate => tryptophan (M00023)
